# Protein modification > phosphorylation > protein serine/threonine phosphatase superfamily > PPM/PP2C Mn/Mg-dependent phosphatase families > clade C phosphatase

Organism: Malus domestica
Source: MapMan bin assignment (PLAZA 5.0)

Genes assigned to this bin (7):
MD06G1031300 MD11G1110000 MD16G1277400 MD16G1170400 MD12G1141300 MD03G1094800 MD13G1169100

Identifier: 18.4.25.2.3
Parent bin: Protein modification > phosphorylation > protein serine/threonine phosphatase superfamily > PPM/PP2C Mn/Mg-dependent phosphatase families
